Lipid metabolism > sphingolipid biosynthesis > sphingosine transfer protein
Vaccinium macrocarpon, MapMan bin assignment (PLAZA 5.0)

Identifier: 5.4.7
Parent bin: Lipid metabolism > sphingolipid biosynthesis

Genes assigned to this bin (2):
- vmacro01375
- vmacro10971
